NAD(+) biosynthesis in Bradyrhizobium betae

Class: Cofactor biosynthesis. Proteins placed by automatic annotation (unreviewed entries).

Sub-pathway: iminoaspartate from L-aspartate (dehydrogenase route)
Step 1 of 1: aspartate dehydrogenase (EC 1.4.1.21). Genes: nadX (B5V03_22185, A0A4Q1UZ56)
  L-aspartate + NADP(+) + H2O = oxaloacetate + NH4(+) + NADPH + H(+) [RHEA:11784]
  L-aspartate + NAD(+) + H2O = oxaloacetate + NH4(+) + NADH + H(+) [RHEA:11788]

Sub-pathway: iminoaspartate from L-aspartate (oxidase route)
Step 1 of 1: L-aspartate oxidase (EC 1.4.3.16). Genes: B5V03_03775 (A0A4Q1VPZ3)
  L-aspartate + O2 = iminosuccinate + H2O2 [RHEA:25876]

Sub-pathway: nicotinate D-ribonucleotide from nicotinate
Step 1 of 1: nicotinate phosphoribosyltransferase (EC 6.3.4.21). Genes: pncB (B5V03_15935, A0A4Q1VAM0)
  5-phospho-alpha-D-ribose 1-diphosphate + nicotinate + ATP + H2O = nicotinate beta-D-ribonucleotide + ADP + phosphate + diphosphate [RHEA:36163]

Sub-pathway: quinolinate from L-kynurenine
Step 2 of 3: kynureninase (EC 3.7.1.3). Genes: kynU (B5V03_25680, A0A4Q1UU74)
  L-kynurenine + H2O = anthranilate + L-alanine + H(+) [RHEA:16813]
  3-hydroxy-L-kynurenine + H2O = 3-hydroxyanthranilate + L-alanine + H(+) [RHEA:25143]

Sub-pathway: quinolinate from iminoaspartate
Step 1 of 1: quinolinate synthase (EC 2.5.1.72). Genes: nadA (B5V03_03780, A0A4Q1VLH5)
  iminosuccinate + dihydroxyacetone phosphate = quinolinate + phosphate + 2 H2O + H(+) [RHEA:25888]

Sub-pathway: nicotinate D-ribonucleotide from quinolinate
Step 1 of 1: nicotinate-nucleotide diphosphorylase (carboxylating) (EC 2.4.2.19). Genes: B5V03_03770 (A0A4V1P854)
  nicotinate beta-D-ribonucleotide + CO2 + diphosphate = quinolinate + 5-phospho-alpha-D-ribose 1-diphosphate + 2 H(+) [RHEA:12733]

Sub-pathway: deamido-NAD(+) from nicotinate D-ribonucleotide
Step 1 of 1: nicotinate-nucleotide adenylyltransferase (EC 2.7.7.18). Genes: nadD (B5V03_10230, A0A4Q1V8P0)
  nicotinate beta-D-ribonucleotide + ATP + H(+) = deamido-NAD(+) + diphosphate [RHEA:22860]

Sub-pathway: NAD(+) from deamido-NAD(+) (L-Gln route)
Step 1 of 1: NAD(+) synthase (glutamine-hydrolyzing) (EC 6.3.5.1). Genes: nadE (B5V03_27680, A0A4Q1UW23), nadE (B5V03_37820, A0A4V1P3R8)
  deamido-NAD(+) + L-glutamine + ATP + H2O = L-glutamate + AMP + diphosphate + NAD(+) + H(+) [RHEA:24384]
